Organism: Jeotgalibacillus salarius. Proteins placed by automatic annotation (unreviewed entries).

Sub-pathway: D-fructose 6-phosphate from D-ribulose 5-phosphate and formaldehyde
Step 1 of 2: 3-hexulose-6-phosphate synthase (EC 4.1.2.43). Genes: hxlA (E2626_11390, A0A4Y8LDN2)
  D-ribulose 5-phosphate + formaldehyde = D-arabino-hex-3-ulose 6-phosphate [RHEA:25201]

Pathway: formaldehyde assimilation via RuMP pathway (one-carbon metabolism) in Jeotgalibacillus salarius.
